Organism: Canis lupus familiaris

Ligands in cell-cell communication lists:
- LGALS1: listed by ConnectomeDB2025; inferred from the human pair; PMID 10946254
- SECTM1: listed by ConnectomeDB2025; inferred from the human pair; PMID 10652336, 24157461, 24211252

Receptor: CD7